# Histidine metabolism - Rathayibacter festucae
KEGG pathway rfs00340
Organism: Rathayibacter festucae (Prokaryotes > Bacteria > Actinomycetota > Rathayibacter)
Derived from the reference map by orthology, which does not show that the pathway is active here.
Class: Metabolism > Amino acid metabolism

Histidine biosynthesis, PRPP => histidine (module M00026, complete in this genome)
(1) 5-Phospho-alpha-D-ribose 1-diphosphate <=> 1-(5-Phospho-D-ribosyl)-ATP. 1-(5-Phospho-D-ribosyl)-ATP + Diphosphate <=> ATP + 5-Phospho-alpha-D-ribose 1-diphosphate (R01071, EC 2.4.2.17). Catalysed by ATP phosphoribosyltransferase: C1I64_08320.
(2) 1-(5-Phospho-D-ribosyl)-ATP => Phosphoribosyl-AMP. 1-(5-Phospho-D-ribosyl)-ATP + H2O <=> Phosphoribosyl-AMP + Diphosphate (R04035, EC 3.6.1.31). Catalysed by phosphoribosyl-ATP pyrophosphohydrolase: C1I64_08325.
(3) Phosphoribosyl-AMP => 5-(5-Phospho-D-ribosylaminoformimino)-1-(5-phosphoribosyl)-imidazole-4-carboxamide. Phosphoribosyl-AMP + H2O <=> 5-(5-Phospho-D-ribosylaminoformimino)-1-(5-phosphoribosyl)-imidazole-4-carboxamide (R04037, EC 3.5.4.19). Catalysed by phosphoribosyl-AMP cyclohydrolase: C1I64_08310.
(4) 5-(5-Phospho-D-ribosylaminoformimino)-1-(5-phosphoribosyl)-imidazole-4-carboxamide <=> N-(5'-Phospho-D-1'-ribulosylformimino)-5-amino-1-(5''-phospho-D-ribosyl)-4-imidazolecarboxamide (R04640, EC 5.3.1.16). Catalysed by phosphoribosyl isomerase A: C1I64_09690.
(5) N-(5'-Phospho-D-1'-ribulosylformimino)-5-amino-1-(5''-phospho-D-ribosyl)-4-imidazolecarboxamide => D-erythro-1-(Imidazol-4-yl)glycerol 3-phosphate. N-(5'-Phospho-D-1'-ribulosylformimino)-5-amino-1-(5''-phospho-D-ribosyl)-4-imidazolecarboxamide + L-Glutamine <=> D-erythro-1-(Imidazol-4-yl)glycerol 3-phosphate + 1-(5'-Phosphoribosyl)-5-amino-4-imidazolecarboxamide + L-Glutamate (R04558, EC 4.3.2.10). Catalysed by imidazole glycerol-phosphate synthase subunit HisF: C1I64_08315; imidazole glycerol-phosphate synthase subunit HisH: C1I64_09695.
(6) D-erythro-1-(Imidazol-4-yl)glycerol 3-phosphate => 3-(Imidazol-4-yl)-2-oxopropyl phosphate. D-erythro-1-(Imidazol-4-yl)glycerol 3-phosphate <=> 3-(Imidazol-4-yl)-2-oxopropyl phosphate + H2O (R03457, EC 4.2.1.19). Catalysed by imidazoleglycerol-phosphate dehydratase: C1I64_09700.
(7) 3-(Imidazol-4-yl)-2-oxopropyl phosphate <=> L-Histidinol phosphate. L-Histidinol phosphate + 2-Oxoglutarate <=> 3-(Imidazol-4-yl)-2-oxopropyl phosphate + L-Glutamate (R03243, EC 2.6.1.9). Catalysed by histidinol-phosphate aminotransferase: C1I64_09705, hisC (C1I64_18755).
(8) L-Histidinol phosphate => L-Histidinol. L-Histidinol phosphate + H2O <=> L-Histidinol + Orthophosphate (R03013, EC 3.1.3.15). Catalysed by histidinol-phosphatase: C1I64_10430.
(9) L-Histidinol => L-Histidinal. L-Histidinol + NAD+ <=> L-Histidinal + NADH + H+ (R03012, EC 1.1.1.23). Catalysed by histidinol dehydrogenase: hisD (C1I64_08825).
(10) L-Histidinal => L-Histidine. L-Histidinal + H2O + NAD+ <=> L-Histidine + NADH + H+ (R01163, EC 1.1.1.23). Catalysed by histidinol dehydrogenase: hisD.

Further reactions
- L-Histidine => Urocanate. L-Histidine <=> Urocanate + Ammonia (R01168, EC 4.3.1.3). Catalysed by histidine ammonia-lyase: C1I64_15435.

Modules complete in this genome
- Histidine biosynthesis, PRPP => histidine (M00026)
